A KEGG organism pathway
Organism: Corynebacterium durum (Prokaryotes > Bacteria > Actinomycetota > Corynebacterium)
Derived from the reference map by orthology, which does not show that the pathway is active here.

Reactions:
  L-Tyrosine <=> 3-(4-Hydroxyphenyl)pyruvate. L-Tyrosine + 2-Oxoglutarate <=> 3-(4-Hydroxyphenyl)pyruvate + L-Glutamate (R00734, EC 2.6.1.9). Catalysed by histidinol-phosphate aminotransferase: pat (CDUR_00640), hisC (CDUR_08745), cobD (CDUR_09530).
  Prephenate => 3-(4-Hydroxyphenyl)pyruvate. Prephenate + NAD+ <=> 3-(4-Hydroxyphenyl)pyruvate + CO2 + NADH + H+ (R01728, EC 1.3.1.12). Catalysed by prephenate dehydrogenase: CDUR_00680.

The pathway described above: Novobiocin biosynthesis - Corynebacterium durum
KEGG pathway cdur00401
Class: Metabolism > Biosynthesis of other secondary metabolites
